16bestgem Dictyota dichotoma MALE: L-arginine degradation VI (arginase 2 pathway)
Organism: Dictyota dichotoma
4 reactions and 12 genes.

1. L-Arginine amidinohydrolase
   H2O + L-arginine <=> urea + L-ornithine  (cytosol)
   Genes: (D_dichotoma_M_contig985_20500_1) or (D_dichotoma_M_contig1392_2905_1) or (D_dichotoma_M_contig4030_13240_1) or (D_dichotoma_M_contig458_14461_1) or (D_dichotoma_M_contig1968_6095_1) or (D_dichotoma_M_contig4318_13918_1)

2. Ornithine--oxo-glutarate aminotransferase
   L-ornithine + 2-oxoglutarate <=> L-glutamate + L-glutamate-5-semialdehyde  (cytosol)
   Genes: (D_dichotoma_M_contig790_18726_1) or (D_dichotoma_M_contig1214_1729_1)

3. L-glutamate 5-semialdehyde dehydratase (spontaneous)
   H+ + H2O + (S)-1-pyrroline-5-carboxylate <=> L-glutamate-5-semialdehyde  (cytosol)

4. L-Proline:NAD+ 5-oxidoreductase
   (S)-1-pyrroline-5-carboxylate + NAD(P)H + 2 H+ => L-proline + NAD(P)+  (cytosol)
   Genes: (D_dichotoma_M_contig1317_2447_1) or (D_dichotoma_M_contig7_17877_1) or (D_dichotoma_M_contig516_15594_1) or (D_dichotoma_M_contig1298_2263_1)

Genes: D_dichotoma_M_contig985_20500_1, D_dichotoma_M_contig1392_2905_1, D_dichotoma_M_contig4030_13240_1, D_dichotoma_M_contig458_14461_1, D_dichotoma_M_contig1968_6095_1, D_dichotoma_M_contig4318_13918_1, D_dichotoma_M_contig790_18726_1, D_dichotoma_M_contig1214_1729_1, D_dichotoma_M_contig1317_2447_1, D_dichotoma_M_contig7_17877_1, D_dichotoma_M_contig516_15594_1, D_dichotoma_M_contig1298_2263_1